EMBL GEMs Geobacter metallireducens GS 15: Cofactor and Prosthetic Group Biosynthesis
Organism: Geobacter metallireducens GS 15
113 reactions and 106 genes.
The model file names no subsystems; reactions are grouped by the subsystem or pathway that their identifiers have in BiGG, VMH, KEGG or MetaCyc, so a group may be only a fragment of its pathway.

1. 4-amino-4-deoxychorismate synthase, EC 2.6.1.85
   Chorismate + L-Glutamine → 4-amino-4-deoxychorismate + L-Glutamate  (cytosol)
   Genes: WP_004514323.1

2. 4-aminobenzoate synthase, EC 4.1.3.38
   4-amino-4-deoxychorismate → 4-Aminobenzoate + H+ + Pyruvate  (cytosol)
   Genes: WP_004514323.1 or WP_004514335.1

3. Dihydropteroate synthase, EC 2.5.1.15
   4-Aminobenzoate + 6-hydroxymethyl-dihydropterin pyrophosphate → Dihydropteroate + Diphosphate  (cytosol)
   Genes: WP_004511955.1

4. Dihydrofolate synthase, EC 6.3.2.17
   ATP + Dihydropteroate + L-Glutamate → ADP + 7,8-Dihydrofolate + H+ + Phosphate  (cytosol)
   Genes: WP_004512424.1

5. Dihydrofolate reductase, EC 1.5.1.3
   7,8-Dihydrofolate + H+ + NADPH ⇌ NADP+ + 5,6,7,8-Tetrahydrofolate  (cytosol)
   Genes: WP_004512883.1

6. 1-deoxy-D-xylulose 5-phosphate synthase, EC 2.2.1.7
   Glyceraldehyde 3-phosphate + H+ + Pyruvate → CO2 + 1-deoxy-D-xylulose 5-phosphate  (cytosol)
   Genes: WP_004511909.1 or WP_004513982.1

7. 1-deoxy-D-xylulose reductoisomerase, EC 1.1.1.267
   1-deoxy-D-xylulose 5-phosphate + H+ + NADPH → 2-C-methyl-D-erythritol 4-phosphate + NADP+  (cytosol)
   Genes: WP_004512111.1

8. 2-C-methyl-D-erythritol 4-phosphate cytidylyltransferase, EC 2.7.7.60
   2-C-methyl-D-erythritol 4-phosphate + CTP + H+ → 4-(cytidine 5'-diphospho)-2-C-methyl-D-erythritol + Diphosphate  (cytosol)
   Genes: WP_004514184.1

9. 4-(cytidine 5'-diphospho)-2-C-methyl-D-erythritol kinase, EC 2.7.1.148
   4-(cytidine 5'-diphospho)-2-C-methyl-D-erythritol + ATP → 2-phospho-4-(cytidine 5'-diphospho)-2-C-methyl-D-erythritol + ADP + H+  (cytosol)
   Genes: WP_004514567.1

10. 2-C-methyl-D-erythritol 2,4-cyclodiphosphate synthase, EC 4.6.1.12
   2-phospho-4-(cytidine 5'-diphospho)-2-C-methyl-D-erythritol → 2-C-methyl-D-erythritol 2,4-cyclodiphosphate + CMP  (cytosol)
   Genes: WP_004514183.1

11. Pyridoxine 5'-phosphate synthase
   1-deoxy-D-xylulose 5-phosphate + NAD+ + O-Phospho-4-hydroxy-L-threonine → CO2 + H+ + 2 H2O + NADH + Pyridoxine 5'-phosphate + Phosphate  (cytosol)
   Genes: WP_004511959.1 and WP_011366188.1

12. Pyridoxine 5'-phosphate oxidase, EC 1.4.3.5
   O2 + Pyridoxine 5'-phosphate → Hydrogen peroxide + Pyridoxal 5'-phosphate  (cytosol)
   Genes: WP_004511961.1

13. Alanine transaminase
   L-Alanine + Pyridoxal 5'-phosphate → Pyridoxamine 5'-phosphate + Pyruvate  (cytosol)

14. Pyridoxamine 5'-phosphate oxidase, EC 1.4.3.5
   H2O + O2 + Pyridoxamine 5'-phosphate → Hydrogen peroxide + Ammonium + Pyridoxal 5'-phosphate  (cytosol)
   Genes: WP_004511961.1

15. Thiazole phosphate synthesis
   ATP + L-Cysteine + 1-deoxy-D-xylulose 5-phosphate + L-Tyrosine → 4-Methyl-5-(2-phosphoethyl)-thiazole + L-Alanine + AMP + CO2 + H+ + H2O + Diphosphate + 4-Hydroxy-benzyl alcohol  (cytosol)
   Genes: WP_004512676.1 and WP_004514209.1

16. Thiamine-phosphate diphosphorylase, EC 2.5.1.3
   2-Methyl-4-amino-5-hydroxymethylpyrimidine diphosphate + 4-Methyl-5-(2-phosphoethyl)-thiazole + H+ → Diphosphate + Thiamin monophosphate  (cytosol)
   Genes: WP_004512845.1

17. Thiamine-phosphate kinase, EC 2.7.4.16
   ATP + Thiamin monophosphate → ADP + Thiamine diphosphate  (cytosol)
   Genes: WP_004512651.1

18. Thiazole phosphate synthesis
   ATP + Dehydroglycine + 1-deoxy-D-xylulose 5-phosphate + H+ + IscS with bound sulfur + NADPH → 4-Methyl-5-(2-phosphoethyl)-thiazole + AMP + CO2 + 2 H2O + IscS sulfur acceptor protein + NADP+ + Diphosphate  (cytosol)
   Genes: (WP_004511497.1 and WP_004511498.1 and WP_004512871.1 and WP_004513018.1) or (WP_004511497.1 and WP_004511498.1 and WP_004512871.1 and WP_011365756.1) or (WP_004511497.1 and WP_004512869.1 and WP_004512871.1 and WP_004513018.1) or (WP_004511497.1 and WP_004512869.1 and WP_004512871.1 and WP_011365756.1) or (WP_004511498.1 and WP_004512871.1 and WP_004513018.1 and WP_004514561.1) or (WP_004511498.1 and WP_004512871.1 and WP_004514561.1 and WP_011365756.1) or (WP_004512869.1 and WP_004512871.1 and WP_004513018.1 and WP_004514561.1) or (WP_004512869.1 and WP_004512871.1 and WP_004514561.1 and WP_011365756.1)

19. ISC Cysteine desulfuration
   L-Cysteine + IscS sulfur acceptor protein → L-Alanine + IscS with bound sulfur  (cytosol)
   Genes: WP_004513018.1 or WP_011365756.1

20. ISC [2Fe-2S] regeneration
   [2Fe-1S] desulfurated iron-sulfur cluster + IscS with bound sulfur + IscU scaffold protein → 4 H+ + IscS sulfur acceptor protein + IscU with bound [2Fe-2S] cluster  (cytosol)
   Genes: (WP_004513018.1 and WP_011365755.1) or (WP_011365755.1 and WP_011365756.1)

21. ISC [2Fe-2S] Synthesis II
   FADH2 + 2 Fe2+ + 2 IscS with bound sulfur + IscU with bound [2Fe-2S] cluster → FAD + 6 H+ + 2 IscS sulfur acceptor protein + IscU with two bound [2Fe-2S] clusters  (cytosol)
   Genes: (WP_004513018.1 and WP_011365755.1) or (WP_011365755.1 and WP_011365756.1)

22. ISC [4Fe-4S] Reduction
   FADH2 + 2 H+ + IscU with two bound [2Fe-2S] clusters → FAD + IscU with bound [4Fe-4S] cluster  (cytosol)
   Genes: (WP_004513018.1 and WP_011365755.1) or (WP_011365755.1 and WP_011365756.1)

23. ISC [4Fe-4S] Transfer
   4 H+ + IscU with bound [4Fe-4S] cluster → [4Fe-4S] iron-sulfur cluster + IscU scaffold protein  (cytosol)
   Genes: (WP_004513018.1 and WP_011365755.1) or (WP_011365755.1 and WP_011365756.1)

24. Iron-sulfur cluster damage (peroxide, spontaneous)
   2 [4Fe-4S] iron-sulfur cluster + 2 H+ + Hydrogen peroxide → 2 [3Fe-4S] damaged iron-sulfur cluster + 2 Fe3+ + 2 H2O  (cytosol)
   Genes: none (spontaneous)

25. Iron-sulfur cluster repair
   [3Fe-4S] damaged iron-sulfur cluster + Fe2+ → [4Fe-4S] iron-sulfur cluster  (cytosol)
   Genes: WP_004513651.1

26. Lipoate synthase
   [4Fe-4S] iron-sulfur cluster + 2 S-Adenosyl-L-methionine + H+ + NAD+ + Octanoate (protein bound) → [2Fe-2S] iron-sulfur cluster + 2 5'-Deoxyadenosine + 2 Fe2+ + Lipoate (protein bound) + 2 L-Methionine + NADH  (cytosol)
   Genes: WP_004513866.1

27. Biotin synthase
   [2Fe-2S] iron-sulfur cluster + S-Adenosyl-L-methionine + Dethiobiotin → [2Fe-1S] desulfurated iron-sulfur cluster + Biotin + 5'-Deoxyadenosine + H+ + L-Methionine  (cytosol)
   Genes: WP_004511483.1

28. Biotin synthase, EC 2.8.1.6
   Dethiobiotin + 2 Sulfur ⇌ Biotin + Hydrogen sulfide  (cytosol)

29. 5'-deoxyadenosine nuclosidase
   5'-Deoxyadenosine + H2O → 5'-deoxyribose + Adenine  (cytosol)

30. Ferrochelatase, EC 4.99.1.1
   Fe2+ + Protoporphyrin → 2 H+ + Protoheme  (cytosol)
   Genes: WP_004513785.1

31. Heme O synthase, EC 2.5.1.-
   Farnesyl diphosphate + H2O + Protoheme → Heme O + Diphosphate  (cytosol)
   Genes: WP_004513569.1

32. Sirohydrochlorin ferrochelatase, EC 4.99.1.4
   Fe2+ + Sirohydrochlorin → 3 H+ + Siroheme  (cytosol)
   Genes: WP_004512670.1

33. ISC [2Fe-2S] Transfer
   4 H+ + IscU with bound [2Fe-2S] cluster → [2Fe-2S] iron-sulfur cluster + IscU scaffold protein  (cytosol)
   Genes: (WP_004513018.1 and WP_011365755.1) or (WP_011365755.1 and WP_011365756.1)

34. MoaD sulfuration (nadh, assumed)
   IscS with bound sulfur + MoaD Protein with bound AMP + NADH → AMP + IscS sulfur acceptor protein + MoaD Protein with thiocarboxylate + NAD+  (cytosol)
   Genes: (WP_004513018.1 and WP_004513217.1) or (WP_004513217.1 and WP_011365756.1)

35. Molybdopterin synthase
   Cyclic pyranopterin monophosphate + Cu2+ + 2 MoaD Protein with thiocarboxylate → 5 H+ + 2 MoaD Protein with carboxylate + Molybdopterin  (cytosol)
   Genes: (WP_004513110.1 and WP_004513217.1) or (WP_004513217.1 and WP_004514013.1)

36. Molybdopterin synthase sulfurylase
   ATP + H+ + MoaD Protein with carboxylate → MoaD Protein with bound AMP + Diphosphate  (cytosol)
   Genes: WP_004512676.1 or WP_004513216.1

37. Molybdopterin adenylyltransferase, EC 2.7.7.75
   ATP + H+ + Molybdopterin → Adenylated molybdopterin + Diphosphate  (cytosol)
   Genes: WP_004513209.1

38. Bis-molybdenum cofactor synthase
   Molybdenum cofactor + Adenylated molybdopterin → AMP + Bis-molybdenum cofactor + Cu2+  (cytosol)
   Genes: WP_004512042.1 or WP_004512308.1 or WP_004513211.1

39. Bis-molybdopterin guanine dinucleotide synthase (single GDP)
   Bis-molybdenum cofactor + GTP + H+ → Bis-molybdopterin mono-guanine dinucleotide + Diphosphate  (cytosol)
   Genes: WP_004513238.1 or WP_011365649.1

40. Bis-molybdopterin guanine dinucleotide synthase
   Bis-molybdopterin mono-guanine dinucleotide + GTP + H+ → Bis-molybdopterin guanine dinucleotide + Diphosphate  (cytosol)
   Genes: WP_004513238.1 or WP_011365649.1

41. Molybdenum cofactor synthase
   2 H+ + Molybdate + Adenylated molybdopterin → AMP + Cu2+ + H2O + Molybdenum cofactor  (cytosol)
   Genes: WP_004512042.1 or WP_004512308.1 or WP_004513211.1

42. Molybdopterin guanine dinucleotide synthase
   GTP + H+ + Molybdenum cofactor → Molybdopterin guanine dinucleotide + Diphosphate  (cytosol)
   Genes: WP_004513238.1 or WP_011365649.1

43. Glutamyl-tRNA synthetase, EC 6.1.1.24
   ATP + L-Glutamate + TRNA (Glu) → AMP + L-Glutamyl-tRNA(Glu) + Diphosphate  (cytosol)
   Genes: WP_004513369.1

44. Glutamyl-tRNA reductase, EC 1.2.1.70
   L-Glutamyl-tRNA(Glu) + H+ + NADPH → L-Glutamate 1-semialdehyde + NADP+ + TRNA (Glu)  (cytosol)
   Genes: WP_004512672.1

45. Glutamate-1-semialdehyde aminotransferase, EC 5.4.3.8
   L-Glutamate 1-semialdehyde ⇌ 5-Amino-4-oxopentanoate  (cytosol)
   Genes: WP_004512582.1

46. Porphobilinogen synthase, EC 4.2.1.24
   2 5-Amino-4-oxopentanoate → H+ + 2 H2O + Porphobilinogen  (cytosol)
   Genes: WP_004512778.1

47. Hydroxymethylbilane synthase, EC 4.3.1.8
   H2O + 4 Porphobilinogen → Hydroxymethylbilane + 4 Ammonium  (cytosol)
   Genes: WP_004512673.1

48. Uroporphyrinogen-III synthase, EC 4.2.1.75
   Hydroxymethylbilane → H2O + Uroporphyrinogen III  (cytosol)
   Genes: WP_011366164.1

49. Uroporphyrinogen methyltransferase, EC 2.1.1.107
   2 S-Adenosyl-L-methionine + Uroporphyrinogen III → 2 S-Adenosyl-L-homocysteine + Dihydrosirohydrochlorin + H+  (cytosol)
   Genes: WP_011366164.1

50. Sirohydrochlorin dehydrogenase (NAD), EC 1.3.1.76
   Dihydrosirohydrochlorin + NAD+ → H+ + NADH + Sirohydrochlorin  (cytosol)
   Genes: WP_004512670.1

51. Uroporphyrinogen decarboxylase (uroporphyrinogen III), EC 4.1.1.37
   4 H+ + Uroporphyrinogen III → 4 CO2 + Coproporphyrinogen III  (cytosol)
   Genes: WP_004513781.1

52. Coproporphyrinogen oxidase (O2 required), EC 1.3.3.3
   Coproporphyrinogen III + 2 H+ + O2 → 2 CO2 + 2 H2O + Protoporphyrinogen IX  (cytosol)
   Genes: WP_004512872.1 or WP_004514149.1

53. Protoporphyrinogen oxidase (aerobic), EC 1.3.3.4
   1.5 O2 + Protoporphyrinogen IX → 3 H2O + Protoporphyrin  (cytosol)
   Genes: WP_004512353.1

54. Oxygen Independent coproporphyrinogen-III oxidase, EC 1.3.99.22
   2 S-Adenosyl-L-methionine + Coproporphyrinogen III → 2 CO2 + 2 5'-Deoxyadenosine + 2 L-Methionine + Protoporphyrinogen IX  (cytosol)
   Genes: WP_004513304.1

55. O-Phospho-4-hydroxy-L-threonine:2-oxoglutarate aminotransferase, EC 2.6.1.52
   L-Glutamate + 2-Oxo-3-hydroxy-4-phosphobutanoate ⇌ 2-Oxoglutarate + O-Phospho-4-hydroxy-L-threonine  (cytosol)
   Genes: WP_004513889.1

56. S-adenosylmethione:2-demethylmenaquinone methyltransferase
   2-Demethylmenaquinone 8 + S-Adenosyl-L-methionine → S-Adenosyl-L-homocysteine + H+ + Menaquinone 8  (cytosol)
   Genes: WP_011365935.1

57. L-aspartate oxidase
   L-Aspartate + Menaquinone 8 → H+ + Iminoaspartate + Menaquinol 8  (cytosol)
   Genes: WP_011365980.1

58. Quinolinate synthase, EC 2.5.1.72
   Dihydroxyacetone phosphate + Iminoaspartate → 2 H2O + Phosphate + Quinolinate  (cytosol)
   Genes: WP_004513700.1

59. Nicotinate-nucleotide diphosphorylase (carboxylating), EC 2.4.2.19
   2 H+ + 5-Phospho-alpha-D-ribose 1-diphosphate + Quinolinate → CO2 + Nicotinate D-ribonucleotide + Diphosphate  (cytosol)
   Genes: WP_004512963.1

60. 4-amino-2-methyl-5-phosphomethylpyrimidine synthetase
   5-amino-1-(5-phospho-D-ribosyl)imidazole + H2O + NAD+ → 4-Amino-2-methyl-5-phosphomethylpyrimidine + 2 Formate + 3 H+ + NADH  (cytosol)
   Genes: WP_004512846.1

61. Phosphomethylpyrimidine kinase, EC 2.7.4.7
   4-Amino-2-methyl-5-phosphomethylpyrimidine + ATP → 2-Methyl-4-amino-5-hydroxymethylpyrimidine diphosphate + ADP  (cytosol)
   Genes: WP_004512845.1

62. Aspartate 1-decarboxylase, EC 4.1.1.15
   L-Aspartate + H+ → Beta-Alanine + CO2  (cytosol)
   Genes: WP_004511420.1

63. Pantothenate synthase, EC 6.3.2.1
   Beta-Alanine + ATP + (R)-Pantoate → AMP + H+ + (R)-Pantothenate + Diphosphate  (cytosol)
   Genes: WP_004511421.1

64. Pantothenate kinase, EC 2.7.1.33
   ATP + (R)-Pantothenate → D-4'-Phosphopantothenate + ADP + H+  (cytosol)
   Genes: WP_004512965.1

65. L-aspartate oxidase
   L-Aspartate + Ubiquinone-8 → H+ + Iminoaspartate + Ubiquinol-8  (cytosol)
   Genes: WP_011365980.1

66. L-aspartate oxidase, EC 1.5.99
   L-Aspartate + Fumarate → H+ + Iminoaspartate + Succinate  (cytosol)
   Genes: WP_011365980.1

67. L-aspartate oxidase, EC 1.4.3.16
   L-Aspartate + O2 → H+ + Hydrogen peroxide + Iminoaspartate  (cytosol)
   Genes: WP_011365980.1

68. Cyclic pyranopterin monophosphate synthase, EC 4.1.99.18
   GTP + H2O → Cyclic pyranopterin monophosphate + Diphosphate  (cytosol)
   Genes: (WP_004512309.1 and WP_004513210.1) or (WP_004513109.1 and WP_004513210.1) or (WP_004513210.1 and WP_004514012.1)

69. 3,4-Dihydroxy-2-butanone-4-phosphate synthase, EC 4.1.99.12
   D-Ribulose 5-phosphate → 3,4-dihydroxy-2-butanone 4-phosphate + Formate + H+  (cytosol)
   Genes: WP_004511438.1

70. Riboflavin synthase, EC 2.5.1.78
   4-(1-D-Ribitylamino)-5-aminouracil + 3,4-dihydroxy-2-butanone 4-phosphate → 6,7-Dimethyl-8-(1-D-ribityl)lumazine + 2 H2O + Phosphate  (cytosol)
   Genes: WP_004511437.1 and WP_004511439.1

71. Riboflavin synthase, EC 2.5.1.9
   2 6,7-Dimethyl-8-(1-D-ribityl)lumazine → 4-(1-D-Ribitylamino)-5-aminouracil + Riboflavin  (cytosol)
   Genes: WP_004511437.1 and WP_004511439.1

72. Riboflavin kinase, EC 2.7.1.26
   ATP + Riboflavin → ADP + FMN + H+  (cytosol)
   Genes: WP_004513120.1

73. FMN adenylyltransferase, EC 2.7.7.2
   ATP + FMN + H+ → FAD + Diphosphate  (cytosol)
   Genes: WP_004513120.1

74. FMN reductase, EC 1.5.1.42
   FMN + H+ + NADH → Reduced FMN + NAD+  (cytosol)
   Genes: WP_081431790.1

75. 1-hydroxy-2-methyl-2-(E)-butenyl 4-diphosphate reductase (dmpp), EC 1.17.1.2
   H+ + 1-hydroxy-2-methyl-2-(E)-butenyl 4-diphosphate + NADH → Dimethylallyl diphosphate + H2O + NAD+  (cytosol)
   Genes: WP_004513012.1 or WP_004513013.1

76. Dimethylallyltranstransferase, EC 2.5.1.1
   Dimethylallyl diphosphate + Isopentenyl diphosphate → Geranyl diphosphate + Diphosphate  (cytosol)
   Genes: WP_004511908.1 or WP_004512445.1

77. Geranyltranstransferase, EC 2.5.1.10
   Geranyl diphosphate + Isopentenyl diphosphate → Farnesyl diphosphate + Diphosphate  (cytosol)
   Genes: WP_004511908.1 or WP_004512445.1

78. Octaprenyl pyrophosphate synthase, EC 2.5.1.90
   Farnesyl diphosphate + 5 Isopentenyl diphosphate → All-trans-Octaprenyl diphosphate + 5 Diphosphate  (cytosol)
   Genes: WP_004512445.1

79. 1,4-dihydroxy-2-naphthoate octaprenyltransferase, EC 2.5.1.74
   1,4-Dihydroxy-2-naphthoate + H+ + All-trans-Octaprenyl diphosphate → 2-Demethylmenaquinol 8 + CO2 + Diphosphate  (cytosol)
   Genes: WP_004512618.1 and WP_004512619.1

80. S-adenosylmethione:2-demthylmenaquinole methyltransferase (menaquinone 8), EC 2.1.1.163
   2-Demethylmenaquinol 8 + S-Adenosyl-L-methionine → S-Adenosyl-L-homocysteine + H+ + Menaquinol 8  (cytosol)
   Genes: WP_004513432.1 or WP_011365935.1

81. Undecaprenyl diphosphate synthase, EC 2.5.1, 2.5.1.31, 2.5.1.
   Farnesyl diphosphate + 8 Isopentenyl diphosphate → 8 Diphosphate + Undecaprenyl diphosphate  (cytosol)
   Genes: WP_004512113.1

82. Erythrose 4-phosphate dehydrogenase, EC 1.2.1.72
   D-Erythrose 4-phosphate + H2O + NAD+ ⇌ 4-Phospho-D-erythronate + 2 H+ + NADH  (cytosol)
   Genes: WP_004511897.1

83. Erythronate 4-phosphate (4per) dehydrogenase, EC 1.1.1.290
   4-Phospho-D-erythronate + NAD+ ⇌ H+ + NADH + 2-Oxo-3-hydroxy-4-phosphobutanoate  (cytosol)
   Genes: WP_004514763.1

84. GDP diphosphokinase, EC 2.7.6.5
   ATP + GDP → AMP + H+ + Guanosine 3',5'-bis(diphosphate)  (cytosol)
   Genes: WP_004513295.1

85. Guanosine-3',5'-bis(diphosphate) 3'-diphosphatase, EC 3.1.7.2
   H2O + Guanosine 3',5'-bis(diphosphate) → GDP + Diphosphate  (cytosol)
   Genes: WP_004512501.1

86. Glutathione oxidoreductase, EC 1.8.1.7
   Oxidized glutathione + H+ + NADPH ⇌ 2 Reduced glutathione + NADP+  (cytosol)

87. GTP cyclohydrolase I, EC 3.5.4.16
   GTP + H2O → 2-Amino-4-hydroxy-6-(erythro-1,2,3-trihydroxypropyl)dihydropteridine triphosphate + Formate + H+  (cytosol)
   Genes: WP_004513633.1

88. Dihydroneopterin triphosphate pyrophosphatase, EC 3.6.1.67
   2-Amino-4-hydroxy-6-(erythro-1,2,3-trihydroxypropyl)dihydropteridine triphosphate + H2O → Dihydroneopterin monophosphate + H+ + Diphosphate  (cytosol)
   Genes: WP_004511743.1 or WP_004513436.1 or WP_004514172.1 or WP_011365872.1

89. Dihydroneopterin monophosphate dephosphorylase, EC 3.6.1.-
   Dihydroneopterin monophosphate + H2O → Dihydroneopterin + Phosphate  (cytosol)
   Genes: WP_004511743.1

90. Dihydroneopterin aldolase reversible, EC 4.1.2.25
   Dihydroneopterin ⇌ 6-hydroxymethyl dihydropterin + Glycolaldehyde  (cytosol)
   Genes: WP_004512193.1

91. 6-hydroxymethyl-dihydropterin pyrophosphokinase, EC 2.7.6.3
   6-hydroxymethyl dihydropterin + ATP → 6-hydroxymethyl-dihydropterin pyrophosphate + AMP + H+  (cytosol)
   Genes: WP_004512191.1

92. GTP cyclohydrolase II (25drapp), EC 3.5.4.25
   GTP + 3 H2O → 2,5-Diamino-6-(ribosylamino)-4-(3H)-pyrimidinone 5'-phosphate + Formate + 2 H+ + Diphosphate  (cytosol)
   Genes: WP_004511438.1

93. Diaminohydroxyphosphoribosylaminopryrimidine deaminase (25drapp), EC 3.5.4.26
   2,5-Diamino-6-(ribosylamino)-4-(3H)-pyrimidinone 5'-phosphate + H+ + H2O → 5-Amino-6-(5'-phosphoribosylamino)uracil + Ammonium  (cytosol)
   Genes: WP_004511440.1

94. 5-amino-6-(5-phosphoribosylamino)uracil reductase, EC 1.1.1.193
   5-Amino-6-(5'-phosphoribosylamino)uracil + H+ + NADPH → 5-Amino-6-(5'-phosphoribitylamino)uracil + NADP+  (cytosol)
   Genes: WP_004511440.1

95. Pyrimidine phosphatase, EC 3.1.3.-
   5-Amino-6-(5'-phosphoribitylamino)uracil + H2O → 4-(1-D-Ribitylamino)-5-aminouracil + Phosphate  (cytosol)

96. GTP diphosphokinase, EC 2.7.6.5
   ATP + GTP → AMP + Guanosine 3'-diphosphate 5'-triphosphate + H+  (cytosol)
   Genes: WP_004513295.1

97. Guanosine 3'-diphosphate 5'-triphosphate 3'-diphosphatase, EC 3.1.7.2
   Guanosine 3'-diphosphate 5'-triphosphate + H2O → GTP + Diphosphate  (cytosol)
   Genes: WP_004512501.1

98. Hydroxymethylpyrimidine kinase (ATP), EC 2.7.1.49
   4-Amino-5-hydroxymethyl-2-methylpyrimidine + ATP → 4-Amino-2-methyl-5-phosphomethylpyrimidine + ADP + H+  (cytosol)
   Genes: WP_004512845.1

99. 1-hydroxy-2-methyl-2-(E)-butenyl 4-diphosphate reductase (ipdp), EC 1.17.1.2
   H+ + 1-hydroxy-2-methyl-2-(E)-butenyl 4-diphosphate + NADH → H2O + Isopentenyl diphosphate + NAD+  (cytosol)
   Genes: WP_004513012.1 or WP_004513013.1

100. Lipoyl(octanoyl) transferase
   H+ + Octanoyl-ACP (n-C8:0ACP) → Acyl carrier protein + Octanoate (protein bound)  (cytosol)
   Genes: WP_004511712.1

101. 3-methyl-2-oxobutanoate hydroxymethyltransferase, EC 2.1.2.11
   3-Methyl-2-oxobutanoate + H2O + 5,10-Methylenetetrahydrofolate → 2-Dehydropantoate + 5,6,7,8-Tetrahydrofolate  (cytosol)
   Genes: WP_004511422.1

102. 2-dehydropantoate 2-reductase, EC 1.1.1.169
   2-Dehydropantoate + H+ + NADPH → NADP+ + (R)-Pantoate  (cytosol)
   Genes: WP_004511818.1

103. NAD diphosphatase, EC 3.6.1.9
   H2O + NAD+ → AMP + 2 H+ + NMN  (cytosol)
   Genes: WP_004511732.1 or WP_004514619.1

104. Nicotinamide-nucleotide adenylyltransferase, EC 2.7.7.18
   ATP + H+ + NMN → NAD+ + Diphosphate  (cytosol)

105. NMN nucleosidase, EC 3.2.2.14
   H2O + NMN → H+ + Nicotinamide + Alpha-D-Ribose 5-phosphate  (cytosol)

106. Nicotinamidase, EC 3.5.1.19
   H2O + Nicotinamide → Nicotinate + Ammonium  (cytosol)
   Genes: WP_004512887.1 or WP_004513246.1

107. Nicotinic acid mononucleotide pyrophosphorylase, EC 6.3.4.21
   ATP + H2O + Nicotinate + 5-Phospho-alpha-D-ribose 1-diphosphate → ADP + Nicotinate D-ribonucleotide + Phosphate + Diphosphate  (cytosol)
   Genes: WP_004513247.1

108. NAD kinase, EC 2.7.1.23
   ATP + NAD+ → ADP + H+ + NADP+  (cytosol)
   Genes: WP_004514424.1

109. NAD synthase (nh3), EC 6.3.1.5
   ATP + Deamino-NAD+ + Ammonium → AMP + H+ + NAD+ + Diphosphate  (cytosol)
   Genes: WP_004514593.1 and WP_011366113.1

110. Phosphopantothenoylcysteine decarboxylase, EC 4.1.1.36
   N-((R)-4-Phosphopantothenoyl)-L-cysteine + H+ → CO2 + Pantetheine 4'-phosphate  (cytosol)
   Genes: WP_004511788.1

111. Pantetheine-phosphate adenylyltransferase, EC 2.7.7.3
   ATP + H+ + Pantetheine 4'-phosphate → Dephospho-CoA + Diphosphate  (cytosol)
   Genes: WP_004513345.1

112. Dephospho-CoA kinase, EC 2.7.1.24
   ATP + Dephospho-CoA → ADP + CoA + H+  (cytosol)
   Genes: WP_004514340.1

113. Tyrosine lyase, EC 4.1.99.19
   S-Adenosyl-L-methionine + NADPH + L-Tyrosine → P-Cresol + 5'-Deoxyadenosine + Dehydroglycine + H+ + L-Methionine + NADP+  (cytosol)
   Genes: WP_004512870.1

Genes: WP_004514323.1, WP_004514335.1, WP_004513432.1, WP_011365935.1, WP_004512846.1, WP_004511440.1, WP_004511420.1, WP_011365980.1, WP_004512042.1, WP_004512308.1, WP_004513211.1, WP_004513238.1, WP_011365649.1, WP_004511483.1, WP_004514567.1, WP_004512309.1, WP_004513210.1, WP_004513109.1, WP_004514012.1, WP_004512872.1, WP_004514149.1, WP_004513304.1, WP_004511438.1, WP_004512883.1, WP_004512424.1, WP_004512618.1, WP_004512619.1, WP_004512193.1, WP_004511955.1, WP_004511908.1, WP_004512445.1, WP_004513012.1, WP_004513013.1, WP_004511743.1, WP_004513436.1, WP_004514172.1, WP_011365872.1, WP_004514340.1, WP_004511818.1, WP_004512111.1, WP_004511909.1, WP_004513982.1, WP_004511897.1, WP_004513785.1, WP_004513651.1, WP_004513120.1, WP_081431790.1, WP_004512582.1, WP_004513295.1, WP_004512501.1, WP_004512672.1, WP_004513369.1, WP_004513633.1, WP_004513569.1, WP_004512673.1, WP_004512845.1, WP_004512191.1, WP_004513018.1, WP_011365755.1, WP_011365756.1, WP_004511712.1, WP_004513866.1, WP_004514183.1, WP_004514184.1, WP_004513217.1, WP_004511422.1, WP_004513209.1, WP_004513110.1, WP_004514013.1, WP_004512676.1, WP_004513216.1, WP_004511732.1, WP_004514619.1, WP_004514424.1, WP_004514593.1, WP_011366113.1, WP_004513247.1, WP_004512887.1, WP_004513246.1, WP_004512963.1, WP_004513889.1, WP_004511421.1, WP_004511961.1, WP_004511959.1, WP_011366188.1, WP_004514763.1, WP_004512965.1, WP_004512778.1, WP_004511788.1, WP_004512353.1, WP_004513345.1, WP_004513700.1, WP_004511437.1, WP_004511439.1, WP_004512670.1, WP_004514209.1, WP_004511497.1, WP_004511498.1, WP_004512871.1, WP_004512869.1, WP_004514561.1, WP_004512651.1, WP_004512870.1, WP_004512113.1, WP_011366164.1, WP_004513781.1